Butanoate metabolism - Nitrobacter hamburgensis
KEGG pathway nha00650
Organism: Nitrobacter hamburgensis (Prokaryotes > Bacteria > Alphaproteobacteria > Nitrobacter)
Genes are placed on KEGG's reference pathway by orthology. The organism may not use every step.
Class: Metabolism > Carbohydrate metabolism

## Reactions
  Acetyl-CoA <=> Acetoacetyl-CoA. 2 Acetyl-CoA <=> CoA + Acetoacetyl-CoA (R00238, EC 2.3.1.16, 2.3.1.9). Catalysed by acetyl-CoA C-acetyltransferase: Nham_2560, Nham_1086, Nham_0358.
  Acetoacetate <=> (R)-3-Hydroxybutanoate. (R)-3-Hydroxybutanoate + NAD+ <=> Acetoacetate + NADH + H+ (R01361, EC 1.1.1.30). Catalysed by 3-hydroxybutyrate dehydrogenase: Nham_3554.
  Succinate semialdehyde => Succinate. Succinate semialdehyde + NAD+ + H2O <=> Succinate + NADH + H+ (R00713, EC 1.2.1.16). Catalysed by succinate-semialdehyde dehydrogenase / glutarate-semialdehyde dehydrogenase: Nham_1844.
  Succinate semialdehyde => Succinate. Succinate semialdehyde + NADP+ + H2O <=> Succinate + NADPH + H+ (R00714, EC 1.2.1.16, 1.2.1.79). Catalysed by succinate-semialdehyde dehydrogenase / glutarate-semialdehyde dehydrogenase: Nham_1844.
  Acetoacetate <=> Acetoacetyl-CoA. Succinyl-CoA + Acetoacetate <=> Succinate + Acetoacetyl-CoA (R00410, EC 2.8.3.5). Catalysed by 3-oxoacid CoA-transferase subunit A: Nham_1246; 3-oxoacid CoA-transferase subunit B: Nham_1247.
  Acetoacetyl-CoA <=> Acetoacetate. Acetoacetyl-CoA + Acetate <=> Acetoacetate + Acetyl-CoA (R01359, EC 2.8.3.8). Catalysed by acetate CoA/acetoacetate CoA-transferase alpha subunit: Nham_0868; acetate CoA/acetoacetate CoA-transferase beta subunit: Nham_0867.
  Propan-2-ol <=> Acetone. Propan-2-ol + NAD+ <=> Acetone + NADH + H+ (R10703, EC 1.1.1.-). Catalysed by alcohol dehydrogenase: Nham_1928.
  Succinate <=> Fumarate. Quinone + Succinate <=> Hydroquinone + Fumarate (R02164, EC 1.3.5.1). Catalysed by succinate dehydrogenase flavoprotein subunit: Nham_3618; succinate dehydrogenase iron-sulfur subunit: Nham_3619; succinate dehydrogenase cytochrome b subunit: Nham_3616; succinate dehydrogenase membrane anchor subunit: Nham_3617.
  Pyruvate => Acetyl-CoA. Acetyl-CoA + Formate <=> CoA + Pyruvate (R00212, EC 2.3.1.54). Catalysed by formate C-acetyltransferase: Nham_0889.
  Pyruvate => (S)-2-Acetolactate. (S)-2-Acetolactate + CO2 <=> 2 Pyruvate (R00226, EC 2.2.1.6). Catalysed by acetolactate synthase I/II/III large subunit: Nham_2722, Nham_3384; acetolactate synthase I/III small subunit: Nham_2721.
  Butanoyl-CoA <=> Butanoic acid. Butanoyl-CoA + Acetate <=> Butanoic acid + Acetyl-CoA (R01179, EC 2.8.3.8). Catalysed by acetate CoA/acetoacetate CoA-transferase alpha subunit: Nham_0868; acetate CoA/acetoacetate CoA-transferase beta subunit: Nham_0867.
  Crotonoyl-CoA <=> (S)-3-Hydroxybutanoyl-CoA. (S)-3-Hydroxybutanoyl-CoA <=> Crotonoyl-CoA + H2O (R03026, EC 4.2.1.17). Catalysed by enoyl-CoA hydratase: Nham_2662; 3-hydroxyacyl-CoA dehydrogenase / enoyl-CoA hydratase / 3-hydroxybutyryl-CoA epimerase: Nham_1087.
  (S)-3-Hydroxybutanoyl-CoA <=> Acetoacetyl-CoA. (S)-3-Hydroxybutanoyl-CoA + NAD+ <=> Acetoacetyl-CoA + NADH + H+ (R01975, EC 1.1.1.35). Catalysed by 3-hydroxyacyl-CoA dehydrogenase / enoyl-CoA hydratase / 3-hydroxybutyryl-CoA epimerase: Nham_1087; 3-hydroxyacyl-CoA dehydrogenase: Nham_0357.
  (S)-3-Hydroxybutanoyl-CoA <=> Acetoacetyl-CoA. (S)-3-Hydroxybutanoyl-CoA + NADP+ <=> Acetoacetyl-CoA + NADPH + H+ (R01976, EC 1.1.1.157). Catalysed by 3-hydroxybutyryl-CoA dehydrogenase: Nham_3479.
  (S)-3-Hydroxybutanoyl-CoA <=> (R)-3-Hydroxybutanoyl-CoA (R03276, EC 5.1.2.3). Catalysed by 3-hydroxyacyl-CoA dehydrogenase / enoyl-CoA hydratase / 3-hydroxybutyryl-CoA epimerase: Nham_1087.
  (R)-3-Hydroxybutanoyl-CoA <=> Acetoacetyl-CoA. (R)-3-Hydroxybutanoyl-CoA + NADP+ <=> Acetoacetyl-CoA + NADPH + H+ (R01977, EC 1.1.1.36). Catalysed by acetoacetyl-CoA reductase: Nham_3689.
  (R)-3-Hydroxybutanoyl-CoA <=> Poly-beta-hydroxybutyrate. n (R)-3-Hydroxybutanoyl-CoA <=> Poly-beta-hydroxybutyrate + n CoA (R04254, EC 2.3.1.304). Catalysed by poly[(R)-3-hydroxyalkanoate] polymerase subunit PhaC: Nham_2312.
  Poly-beta-hydroxybutyrate <=> (R)-3-((R)-3-Hydroxybutanoyloxy)butanoate. Poly-beta-hydroxybutyrate + H2O <=> Poly[(R)-3-hydroxybutanoate]x + (R)-3-((R)-3-Hydroxybutanoyloxy)butanoate (R05118, EC 3.1.1.75). Catalysed by poly(3-hydroxybutyrate) depolymerase: Nham_0229.
